Organism: Cardiobacterium valvarum. Proteins placed by automatic annotation (unreviewed entries).

Sub-pathway: L-seryl-tRNA(Sec) from L-serine and tRNA(Sec)
Step 1 of 1: serine--tRNA ligase (EC 6.1.1.11). Genes: serS (NCTC13294_02688, A0A381EFM3)
  tRNA(Sec) + L-serine + ATP = L-seryl-tRNA(Sec) + AMP + diphosphate + H(+) [RHEA:42580]
  tRNA(Ser) + L-serine + ATP = L-seryl-tRNA(Ser) + AMP + diphosphate + H(+) [RHEA:12292]

Pathway: selenocysteinyl-tRNA(Sec) biosynthesis (aminoacyl-trna biosynthesis) in Cardiobacterium valvarum.
